# D-Amino acid metabolism - Lucilia cuprina (Australian sheep blowfly)
KEGG pathway lcq00470
Organism: Lucilia cuprina (Australian sheep blowfly) (Eukaryotes > Animals > Insects > Diptera)
Genes are placed on KEGG's reference pathway by orthology. The organism may not use every step.
Only part of this genome's gene assignments is listed here.
Class: Metabolism > Metabolism of other amino acids

[Reactions]
- cis-4-Hydroxy-D-proline => 1-Pyrroline-4-hydroxy-2-carboxylate. cis-4-Hydroxy-D-proline + Oxygen <=> 1-Pyrroline-4-hydroxy-2-carboxylate + Hydrogen peroxide (R04221, EC 1.4.3.3). Catalysed by D-amino-acid oxidase: Daao2 (111675732).
- D-Ornithine => 5-Amino-2-oxopentanoic acid. D-Ornithine + H2O + Oxygen <=> 5-Amino-2-oxopentanoic acid + Ammonia + Hydrogen peroxide (R02457, EC 1.4.3.3). Catalysed by D-amino-acid oxidase: Daao2.
- D-Arginine => 5-Guanidino-2-oxopentanoate. D-Arginine + H2O + Oxygen <=> 5-Guanidino-2-oxopentanoate + Ammonia + Hydrogen peroxide (R02923, EC 1.4.3.3). Catalysed by D-amino-acid oxidase: Daao2.
- D-Aspartate => Oxaloacetate. D-Aspartate + H2O + Oxygen <=> Oxaloacetate + Ammonia + Hydrogen peroxide (R00359, EC 1.4.3.1). Catalysed by D-aspartate oxidase: Daao1 (111678568).
- D-Glutamine => D-Glutamate. D-Glutamine + H2O <=> D-Glutamate + Ammonia (R01579, EC 3.5.1.2). Catalysed by glutaminase: 111686533, 124420786.
- D-Proline => 1-Pyrroline-2-carboxylate. D-Proline + Oxygen <=> 1-Pyrroline-2-carboxylate + Hydrogen peroxide (R02894, EC 1.4.3.3). Catalysed by D-amino-acid oxidase: Daao2.
